Pathway: Pentose phosphate pathway - Candidozyma auris
KEGG pathway caur00030
Organism: Candidozyma auris (Eukaryotes > Fungi > Ascomycetes > Pichiomycetes)
The steps and any description are KEGG's general ones. This genome's genes are matched to them by orthology.
Class: Metabolism > Carbohydrate metabolism

## Pentose phosphate pathway (Pentose phosphate cycle) (module M00004, complete in this genome)
Step 1: beta-D-Glucose 6-phosphate => D-Glucono-1,5-lactone 6-phosphate. beta-D-Glucose 6-phosphate + NADP+ <=> D-Glucono-1,5-lactone 6-phosphate + NADPH + H+ (R02736, EC 1.1.1.363, 1.1.1.49). Catalysed by glucose-6-phosphate 1-dehydrogenase: CJI96_0004600. Alternatively: beta-D-Glucose 6-phosphate + NAD+ <=> D-Glucono-1,5-lactone 6-phosphate + NADH + H+ (R10907, EC 1.1.1.363). Catalysed by glucose-6-phosphate 1-dehydrogenase: CJI96_0004600.
Step 2: D-Glucono-1,5-lactone 6-phosphate => 6-Phospho-D-gluconate. D-Glucono-1,5-lactone 6-phosphate + H2O <=> 6-Phospho-D-gluconate (R02035, EC 3.1.1.31). Catalysed by 6-phosphogluconolactonase: CJI96_0002340, CJI96_0003923.
Step 3: 6-Phospho-D-gluconate => D-Ribulose 5-phosphate. 6-Phospho-D-gluconate + NADP+ <=> D-Ribulose 5-phosphate + CO2 + NADPH + H+ (R01528, EC 1.1.1.44). Catalysed by 6-phosphogluconate dehydrogenase: CJI96_0004851, CJI96_0004911. Alternatively: 6-Phospho-D-gluconate + NAD+ <=> D-Ribulose 5-phosphate + CO2 + NADH + H+ (R10221, EC 1.1.1.343). Catalysed by 6-phosphogluconate dehydrogenase: CJI96_0004851, CJI96_0004911.
Step 4: D-Ribulose 5-phosphate <=> D-Xylulose 5-phosphate (R01529, EC 5.1.3.1). Catalysed by ribulose-phosphate 3-epimerase: CJI96_0003204.
Step 5: From the product of step 3: D-Ribulose 5-phosphate <=> D-Ribose 5-phosphate. D-Ribose 5-phosphate <=> D-Ribulose 5-phosphate (R01056, EC 5.3.1.6). Catalysed by ribose 5-phosphate isomerase A: CJI96_0000914.
Step 6: D-Ribose 5-phosphate + D-Xylulose 5-phosphate <=> Sedoheptulose 7-phosphate + D-Glyceraldehyde 3-phosphate. Sedoheptulose 7-phosphate + D-Glyceraldehyde 3-phosphate <=> D-Ribose 5-phosphate + D-Xylulose 5-phosphate (R01641, EC 2.2.1.1). Catalysed by transketolase: CJI96_0002148.
Step 7: Sedoheptulose 7-phosphate + D-Glyceraldehyde 3-phosphate <=> D-Erythrose 4-phosphate + D-Fructose 6-phosphate (R08575, EC 2.2.1.2). Catalysed by transaldolase: CJI96_0004014.
Step 8: D-Erythrose 4-phosphate + D-Xylulose 5-phosphate <=> D-Fructose 6-phosphate + D-Glyceraldehyde 3-phosphate. D-Fructose 6-phosphate + D-Glyceraldehyde 3-phosphate <=> D-Erythrose 4-phosphate + D-Xylulose 5-phosphate (R01067, EC 2.2.1.1). Catalysed by transketolase: CJI96_0002148.
Step 9: D-Fructose 6-phosphate <=> alpha-D-Glucose 6-phosphate. alpha-D-Glucose 6-phosphate <=> D-Fructose 6-phosphate (R13199, EC 5.3.1.9). Catalysed by glucose-6-phosphate isomerase: CJI96_0003290.
Step 10: alpha-D-Glucose 6-phosphate <=> beta-D-Glucose 6-phosphate (R02739, EC 5.3.1.9). Catalysed by glucose-6-phosphate isomerase: CJI96_0003290.

## Formaldehyde assimilation, ribulose monophosphate pathway (module M00345, partly present)
Step 1: D-Ribulose 5-phosphate + Formaldehyde <=> D-arabino-Hex-3-ulose 6-phosphate. Reaction R05338. No gene is listed for this step.
Step 2: D-arabino-Hex-3-ulose 6-phosphate <=> D-Fructose 6-phosphate. Reaction R05339. No gene is listed for this step.
Step 3: D-Fructose 6-phosphate => D-Fructose 1,6-bisphosphate. ATP + D-Fructose 6-phosphate <=> ADP + D-Fructose 1,6-bisphosphate (R00756, EC 2.7.1.11). Catalysed by 6-phosphofructokinase 1: CJI96_0003718, CJI96_0005332.
Step 4: D-Fructose 1,6-bisphosphate <=> D-Glyceraldehyde 3-phosphate. D-Fructose 1,6-bisphosphate <=> Glycerone phosphate + D-Glyceraldehyde 3-phosphate (R01068, EC 4.1.2.13). Catalysed by fructose-bisphosphate aldolase, class II: CJI96_0004025.

## Further reactions
- D-Ribose 5-phosphate <=> 5-Phospho-alpha-D-ribose 1-diphosphate. ATP + D-Ribose 5-phosphate <=> AMP + 5-Phospho-alpha-D-ribose 1-diphosphate (R01049, EC 2.7.6.1). Catalysed by ribose-phosphate pyrophosphokinase: CJI96_0000233, CJI96_0001344, CJI96_0001449, CJI96_0005225.
- D-Fructose 1,6-bisphosphate => D-Fructose 6-phosphate. D-Fructose 1,6-bisphosphate + H2O <=> D-Fructose 6-phosphate + Orthophosphate (R00762, EC 3.1.3.11). Catalysed by fructose-1,6-bisphosphatase I: CJI96_0003952.
- alpha-D-Glucose 6-phosphate <=> beta-D-Fructose 6-phosphate (R02740, EC 5.3.1.9). Catalysed by glucose-6-phosphate isomerase: CJI96_0003290.
- D-Gluconic acid => 6-Phospho-D-gluconate. ATP + D-Gluconic acid <=> ADP + 6-Phospho-D-gluconate (R01737, EC 2.7.1.12). Catalysed by gluconokinase: CJI96_0002261.
- D-Ribose <=> D-Ribose 5-phosphate. ATP + D-Ribose <=> ADP + D-Ribose 5-phosphate (R01051, EC 2.7.1.15). Catalysed by ribokinase: CJI96_0002537.
- alpha-D-Ribose 1-phosphate <=> D-Ribose 5-phosphate (R01057, EC 5.4.2.2). Catalysed by phosphoglucomutase: CJI96_0002106, CJI96_0005031.
- Deoxyribose <=> 2-Deoxy-D-ribose 5-phosphate. 2-Deoxy-D-ribose 5-phosphate + ADP <=> Deoxyribose + ATP (R02750, EC 2.7.1.15). Catalysed by ribokinase: CJI96_0002537.

## Modules complete in this genome
- Pentose phosphate pathway (Pentose phosphate cycle) (M00004)
- PRPP biosynthesis, ribose-5P => PRPP (M00005)
- Pentose phosphate pathway, oxidative phase, glucose-6P => ribulose-5P (M00006)
- Pentose phosphate pathway, non-oxidative phase, fructose-6P => ribose-5P (M00007)
